Organism: Aeromicrobium endophyticum. Proteins placed by automatic annotation (unreviewed entries).

Sub-pathway: phenylpyruvate from prephenate
Step 1 of 1: prephenate dehydratase (EC 4.2.1.51). Genes: DX116_01095 (A0A371P9Z8)
  prephenate + H(+) = 3-phenylpyruvate + CO2 + H2O [RHEA:21648]

Pathway: L-phenylalanine biosynthesis (amino-acid biosynthesis) in Aeromicrobium endophyticum.
